Ubiquinone biosynthesis in Kluyveromyces dobzhanskii CBS 2104

Class: Cofactor biosynthesis. Proteins placed by automatic annotation (unreviewed entries).

Member: 2-methoxy-6-polyprenyl-1,4-benzoquinol methylase (EC 2.1.1.201). Genes: COQ5 (KLDO_g1766, A0A0A8L5D4)
  a 2-methoxy-6-(all-trans-polyprenyl)benzene-1,4-diol + S-adenosyl-L-methionine = a 5-methoxy-2-methyl-3-(all-trans-polyprenyl)benzene-1,4-diol + S-adenosyl-L-homocysteine + H(+) [RHEA:28286]
Member: 3-demethylubiquinol 3-O-methyltransferase (EC 2.1.1.64); polyprenyldihydroxybenzoate methyltransferase (EC 2.1.1.114). Genes: COQ3 (KLDO_g1127, A0A0A8L3K3)
  a 3-demethylubiquinol + S-adenosyl-L-methionine = a ubiquinol + S-adenosyl-L-homocysteine + H(+) [RHEA:44380]
  a 3-demethylubiquinone + S-adenosyl-L-methionine = a ubiquinone + S-adenosyl-L-homocysteine [RHEA:81215]
  a 3,4-dihydroxy-5-(all-trans-polyprenyl)benzoate + S-adenosyl-L-methionine = a 4-hydroxy-3-methoxy-5-(all-trans-polyprenyl)benzoate + S-adenosyl-L-homocysteine + H(+) [RHEA:44452]
Member: 4-hydroxybenzoate polyprenyltransferase (EC 2.5.1.39). Genes: COQ2 (KLDO_g4023, A0A0A8LA89)
  an all-trans-polyprenyl diphosphate + 4-hydroxybenzoate = a 4-hydroxy-3-(all-trans-polyprenyl)benzoate + diphosphate [RHEA:44504]
Member: 3-demethoxyubiquinol 3-hydroxylase (EC 1.14.99.60). Genes: COQ7 (KLDO_g2482, A0A0A8L7P2)
  a 5-methoxy-2-methyl-3-(all-trans-polyprenyl)benzene-1,4-diol + AH2 + O2 = a 3-demethylubiquinol + A + H2O [RHEA:50908]
Member: 4-hydroxy-3-methoxy-5-polyprenylbenzoate decarboxylase (EC 4.1.1.130). Genes: COQ4 (KLDO_g2354, A0A0A8L744)
  a 4-hydroxy-3-methoxy-5-(all-trans-polyprenyl)benzoate + H(+) = a 2-methoxy-6-(all-trans-polyprenyl)phenol + CO2 [RHEA:81179]
Member: 4-hydroxy-3-polyprenylbenzoate 5-hydroxylase (EC 1.14.15.45); 2-methoxy-6-polyprenylphenol 4-hydroxylase (EC 1.14.15.46). Genes: COQ6 (KLDO_g1090, A0A0A8L3V4)
  a 4-hydroxy-3-(all-trans-polyprenyl)benzoate + 2 reduced [2Fe-2S]-[ferredoxin] + O2 + 2 H(+) = a 3,4-dihydroxy-5-(all-trans-polyprenyl)benzoate + 2 oxidized [2Fe-2S]-[ferredoxin] + H2O [RHEA:81195]
  a 2-methoxy-6-(all-trans-polyprenyl)phenol + 2 reduced [2Fe-2S]-[ferredoxin] + O2 + 2 H(+) = a 2-methoxy-6-(all-trans-polyprenyl)benzene-1,4-diol + 2 oxidized [2Fe-2S]-[ferredoxin] + H2O [RHEA:81183]
Other members. Genes: KLDO_g2109 (A0A0A8L457)
